# Glycosaminoglycan biosynthesis - keratan sulfate - Nematolebias whitei (Rio pearlfish)
KEGG pathway nwh00533
Organism: Nematolebias whitei (Rio pearlfish) (Eukaryotes > Animals > Fishes > other Teleostei)
The steps and any description are KEGG's general ones. This genome's genes are matched to them by orthology.
Class: Metabolism > Glycan biosynthesis and metabolism

[Genes]
* fut8b (119418588): alpha-(1,6)-fucosyltransferase [K00717; EC 2.4.1.68]
* 119409168: N-acetyllactosaminide beta-1,3-N-acetylglucosaminyltransferase 2 [K00741; EC 2.4.1.149]
* b3gnt2b (119414145): N-acetyllactosaminide beta-1,3-N-acetylglucosaminyltransferase 2 [K00741; EC 2.4.1.149]
* 119423221: N-acetyllactosaminide beta-1,3-N-acetylglucosaminyltransferase 2 [K00741; EC 2.4.1.149]
* 119424287: N-acetyllactosaminide beta-1,3-N-acetylglucosaminyltransferase 2 [K00741; EC 2.4.1.149]
* 119426129: CMP-N-acetylneuraminate-beta-galactosamide- alpha-2,3-sialyltransferase 1-like [K00780; EC 2.4.3.2, 2.4.3.4]
* st3gal3b (119414890): ST3 beta-galactoside alpha-2,3-sialyltransferase 3b [K00781; EC 2.4.3.6]
* si:ch73-62b13.1 (119415597): carbohydrate sulfotransferase 1-like isoform X1 [K01022; EC 2.8.2.21]
* chst1 (119430248): carbohydrate sulfotransferase 1 [K01022; EC 2.8.2.21]
* st3gal2 (119415451): CMP-N-acetylneuraminate-beta-galactosamide- alpha-2,3-sialyltransferase 2 [K03368; EC 2.4.3.2, 2.4.3.4]
* chst2b (119426523): carbohydrate 6-sulfotransferase 2 [K04745; EC 2.8.2.-]
* b4galt1l (119408817): beta-1,4-galactosyltransferase 1 [K07966; EC 2.4.1.22, 2.4.1.90, 2.4.1.38, 2.4.1.-]
* 119426702: beta-1,4-galactosyltransferase 1-like [K07966; EC 2.4.1.22, 2.4.1.90, 2.4.1.38, 2.4.1.-]
* b4galt2 (119415178): beta-1,4-galactosyltransferase 2 [K07967; EC 2.4.1.22, 2.4.1.90, 2.4.1.38, 2.4.1.-]
* si:dkey-199f5.8 (119409643): beta-1,4-galactosyltransferase 3 [K07968; EC 2.4.1.90, 2.4.1.38, 2.4.1.-]
* b4galt3 (119416909): beta-1,4-galactosyltransferase 3 [K07968; EC 2.4.1.90, 2.4.1.38, 2.4.1.-]
* b4galt4 (119420190): beta-1,4-galactosyltransferase 4 [K07969; EC 2.4.1.90, 2.4.1.275, 2.4.1.-]
* b3gnt7 (119407754): beta-1,3-N-acetylglucosaminyltransferase 7 [K09664; EC 2.4.1.-]
* b3gnt7l (119417119): beta-1,3-N-acetylglucosaminyltransferase 7 [K09664; EC 2.4.1.-]
